IMP biosynthesis via salvage pathway in Microbacterium sediminis

Class: Purine metabolism. Proteins placed by automatic annotation (unreviewed entries).

Sub-pathway: IMP from hypoxanthine
Step 1 of 1: hypoxanthine phosphoribosyltransferase (EC 2.4.2.8). Genes: A7J15_12535 (A0A1B9NHL6)
  IMP + diphosphate = hypoxanthine + 5-phospho-alpha-D-ribose 1-diphosphate [RHEA:17973]
  GMP + diphosphate = guanine + 5-phospho-alpha-D-ribose 1-diphosphate [RHEA:25424]
